Organism: Lupinus albus
Source: MapMan bin assignment (PLAZA 5.0)

Subgroup 1 (6):
Lalb_Chr04g0260661 Lalb_Chr02g0143251 Lalb_Chr08g0239721 Lalb_Chr21g0306841 Lalb_Chr18g0047011 Lalb_Chr23g0271901

SMU complex (2):
Lalb_Chr08g0232851, Lalb_Chr11g0075451

Subgroup 3 (6):
Lalb_Chr07g0177531 Lalb_Chr08g0230311 Lalb_Chr10g0104541 Lalb_Chr13g0303951 Lalb_Chr17g0346201 Lalb_Chr23g0278461

Subgroup 4 (6):
Lalb_Chr04g0261411, Lalb_Chr06g0160981, Lalb_Chr17g0342811, Lalb_Chr18g0044511, Lalb_Chr21g0304941, Lalb_Chr10g0097501

Subgroup 5 (2):
Lalb_Chr14g0362301, Lalb_Chr08g0243511

Subgroup 6 (4):
Lalb_Chr01g0019111, Lalb_Chr02g0153381, Lalb_Chr06g0171181, Lalb_Chr20g0113051

Subgroup 7 (6):
Lalb_Chr23g0267891, Lalb_Chr19g0130361, Lalb_Chr03g0035191, Lalb_Chr08g0240031, Lalb_Chr01g0009651, Lalb_Chr11g0067081

Subgroup 8 (6):
Lalb_Chr08g0240511, Lalb_Chr11g0066621, Lalb_Chr11g0066611, Lalb_Chr02g0159301, Lalb_Chr23g0271501, Lalb_Chr23g0271491

Regulatory kinase (3):
Lalb_Chr02g0146071, Lalb_Chr17g0342041, Lalb_Chr21g0309021

Subgroup 10 (2):
Lalb_Chr01g0019661, Lalb_Chr25g0289971

MapMan bin: RNA processing > pre-mRNA splicing > spliceosome-associated non-snRNP factor activities
Identifier: 16.2.6
Parent bin: RNA processing > pre-mRNA splicing
Child terms with annotated genes: RNA processing > pre-mRNA splicing > spliceosome-associated non-snRNP factor activities > splicing factor (SR30/34) (6); RNA processing > pre-mRNA splicing > spliceosome-associated non-snRNP factor activities > SMU splicing factor complex (2); RNA processing > pre-mRNA splicing > spliceosome-associated non-snRNP factor activities > splicing factor (SCL28/30/33) (6); RNA processing > pre-mRNA splicing > spliceosome-associated non-snRNP factor activities > splicing factor (RS31/40/41) (6); RNA processing > pre-mRNA splicing > spliceosome-associated non-snRNP factor activities > splicing factor (RSZ21/22) (2); RNA processing > pre-mRNA splicing > spliceosome-associated non-snRNP factor activities > splicing factor (RSZ32/33) (4); RNA processing > pre-mRNA splicing > spliceosome-associated non-snRNP factor activities > splicing factor (NSR) (6); RNA processing > pre-mRNA splicing > spliceosome-associated non-snRNP factor activities > splicing factor (PTB) (6); RNA processing > pre-mRNA splicing > spliceosome-associated non-snRNP factor activities > splicing regulatory kinase (PRP4K) (3); RNA processing > pre-mRNA splicing > spliceosome-associated non-snRNP factor activities > splicing factor (SLU7) (2)
